Organism: Polynucleobacter campilacus. Proteins placed by automatic annotation (unreviewed entries).

Other members. Genes: CBI31_03675 (A0A254PT49), CBI31_07110 (A0A254PUU6), CBI31_05115 (A0A254Q2P4), CBI31_07230 (A0A254Q5D0)

Pathway: protein glycosylation (protein modification) in Polynucleobacter campilacus.
